Purine and Pyrimidine Biosynthesis in Lampropedia cohaerens CT6
Subsystem of EMBL GEMs Lampropedia cohaerens CT6, a genome-scale metabolic model of Lampropedia cohaerens CT6. It holds 24 reactions and 23 genes.
The model file names no subsystems; reactions are grouped by the subsystem or pathway that their identifiers have in BiGG, VMH, KEGG or MetaCyc, so a group may be only a fragment of its pathway.

- L-Aspartate + GTP + IMP => N6-(1,2-Dicarboxyethyl)-AMP + GDP + 2 H+ + Phosphate in the cytosol. Adenylosuccinate synthase (EC 6.3.4.4), encoded by WP_046741731.1.
- N6-(1,2-Dicarboxyethyl)-AMP <=> AMP + Fumarate in the cytosol. Adenylsuccinate lyase (EC 4.3.2.2), encoded by WP_046740492.1.
- (S)-2-[5-Amino-1-(5-phospho-D-ribosyl)imidazole-4-carboxamido]succinate <=> 5-Amino-1-(5-Phospho-D-ribosyl)imidazole-4-carboxamide + Fumarate in the cytosol. Adenylosuccinate lyase (EC 4.3.2.2), encoded by WP_046740492.1.
- 10-Formyltetrahydrofolate + 5-Amino-1-(5-Phospho-D-ribosyl)imidazole-4-carboxamide <=> 5-Formamido-1-(5-phospho-D-ribosyl)imidazole-4-carboxamide + 5,6,7,8-Tetrahydrofolate in the cytosol. Phosphoribosylaminoimidazolecarboxamide formyltransferase (EC 2.1.2.3), encoded by WP_046741434.1.
- H2O + IMP <=> 5-Formamido-1-(5-phospho-D-ribosyl)imidazole-4-carboxamide in the cytosol. IMP cyclohydrolase (EC 3.5.4.10), encoded by WP_046741434.1.
- 10-Formyltetrahydrofolate + N1-(5-Phospho-D-ribosyl)glycinamide <=> N2-Formyl-N1-(5-phospho-D-ribosyl)glycinamide + H+ + 5,6,7,8-Tetrahydrofolate in the cytosol. Phosphoribosylglycinamide formyltransferase (EC 2.1.2.2), encoded by WP_046741187.1.
- ATP + N2-Formyl-N1-(5-phospho-D-ribosyl)glycinamide + L-Glutamine + H2O => ADP + 2-(Formamido)-N1-(5-phospho-D-ribosyl)acetamidine + L-Glutamate + H+ + Phosphate in the cytosol. Phosphoribosylformylglycinamidine synthase (EC 6.3.5.3), encoded by WP_046741520.1.
- ATP + 2-(Formamido)-N1-(5-phospho-D-ribosyl)acetamidine => ADP + 5-amino-1-(5-phospho-D-ribosyl)imidazole + 2 H+ + Phosphate in the cytosol. Phosphoribosylaminoimidazole synthase (EC 6.3.3.1), encoded by WP_046741696.1.
- 5-amino-1-(5-phospho-D-ribosyl)imidazole + ATP + Bicarbonate => 5-phosphoribosyl-5-carboxyaminoimidazole + ADP + H+ + Phosphate in the cytosol. Phosphoribosylaminoimidazole carboxylase (EC 6.3.4.18), encoded by WP_046740457.1.
- 5-amino-1-(5-phospho-D-ribosyl)imidazole-4-carboxylate <=> 5-phosphoribosyl-5-carboxyaminoimidazole in the cytosol. Phosphoribosylaminoimidazole carboxylase (mutase rxn) (EC 5.4.99.18), encoded by WP_046740458.1.
- L-Aspartate + Carbamoyl phosphate => N-Carbamoyl-L-aspartate + H+ + Phosphate in the cytosol. Aspartate carbamoyltransferase (EC 2.1.3.2), encoded by WP_046742024.1.
- (S)-Dihydroorotate + H2O <=> N-Carbamoyl-L-aspartate + H+ in the cytosol. Dihydroorotase (EC 3.5.2.3), encoded by WP_046742025.1 or WP_046742754.1.
- ATP + L-Glutamine + H2O + UTP => ADP + CTP + L-Glutamate + 2 H+ + Phosphate in the cytosol. CTP synthase (glutamine) (EC 6.3.4.2), encoded by WP_046741688.1.
- (S)-Dihydroorotate + Ubiquinone-8 => Orotate + Ubiquinol-8 in the cytosol. Dihydoorotic acid dehydrogenase (quinone8), encoded by WP_046742019.1.
- Orotidine 5'-phosphate + Diphosphate <=> Orotate + 5-Phospho-alpha-D-ribose 1-diphosphate in the cytosol. Orotate phosphoribosyltransferase (EC 2.4.2.10), encoded by WP_084824947.1.
- L-Glutamine + H2O + 5-Phospho-alpha-D-ribose 1-diphosphate => L-Glutamate + Diphosphate + 5-Phospho-beta-D-ribosylamine in the cytosol. Glutamine phosphoribosyldiphosphate amidotransferase (EC 2.4.2.14), encoded by WP_046742144.1 or WP_046742534.1.
- ATP + Glycine + 5-Phospho-beta-D-ribosylamine <=> ADP + N1-(5-Phospho-D-ribosyl)glycinamide + H+ + Phosphate in the cytosol. Phosphoribosylglycinamide synthase (EC 6.3.4.13), encoded by WP_046740443.1.
- ATP + Formate + N1-(5-Phospho-D-ribosyl)glycinamide => ADP + N2-Formyl-N1-(5-phospho-D-ribosyl)glycinamide + H+ + Phosphate in the cytosol. GAR transformylase-T (EC 2.1.2.-), encoded by WP_046742434.1.
- (S)-Dihydroorotate + Menaquinone 8 => Menaquinol 8 + Orotate in the cytosol. Dihydroorotic acid (menaquinone-8), encoded by WP_046742019.1.
- (S)-Dihydroorotate + O2 => Hydrogen peroxide + Orotate in the cytosol. Dihydoorotic acid dehydrogenase  irreversible (EC 1.3.99.11), encoded by WP_046742019.1.
- H2O + IMP + NAD+ => H+ + NADH + Xanthosine 5'-phosphate in the cytosol. IMP dehydrogenase (EC 1.1.1.205), encoded by WP_046741508.1 or WP_046741812.1.
- ATP + L-Glutamine + H2O + Xanthosine 5'-phosphate => AMP + L-Glutamate + GMP + 2 H+ + Diphosphate in the cytosol. GMP synthase (EC 6.3.5.2), encoded by WP_046741810.1.
- H+ + Orotidine 5'-phosphate => CO2 + UMP in the cytosol. Orotidine-5'-phosphate decarboxylase (EC 4.1.1.23), encoded by WP_046741814.1.
- 5-amino-1-(5-phospho-D-ribosyl)imidazole-4-carboxylate + L-Aspartate + ATP => (S)-2-[5-Amino-1-(5-phospho-D-ribosyl)imidazole-4-carboxamido]succinate + ADP + H+ + Phosphate in the cytosol. Phosphoribosylaminoimidazolesuccinocarboxamide synthase (EC 6.3.2.6), encoded by WP_046740532.1.

Genes: WP_046740492.1, WP_046741731.1, WP_046741434.1, WP_046740457.1, WP_046740458.1, WP_046742024.1, WP_046741688.1, WP_046742019.1, WP_046742025.1, WP_046742754.1, WP_046741187.1, WP_046742434.1, WP_046742144.1, WP_046742534.1, WP_046741810.1, WP_046741508.1, WP_046741812.1, WP_046741814.1, WP_084824947.1, WP_046740443.1, WP_046741696.1, WP_046740532.1, WP_046741520.1